Organism: Anthoceros agrestis
Source: MapMan bin assignment (PLAZA 5.0)

Component STN1 (1):
AagrBONN_evm.TU.Sc2ySwM_117.1416

Component TEN1 (1):
AagrBONN_evm.TU.Sc2ySwM_344.3688

Component CTC1 (1):
AagrBONN_evm.TU.Sc2ySwM_368.213

MapMan bin: Cell cycle organisation > DNA replication > telomere replication > telomere integrity maintenance complex
Identifier: 13.2.5.2
Parent bin: Cell cycle organisation > DNA replication > telomere replication
Child terms with annotated genes: Cell cycle organisation > DNA replication > telomere replication > telomere integrity maintenance complex > component STN1 (1); Cell cycle organisation > DNA replication > telomere replication > telomere integrity maintenance complex > component TEN1 (1); Cell cycle organisation > DNA replication > telomere replication > telomere integrity maintenance complex > component CTC1 (1)
